# Cytoskeleton organisation > actin and tubulin folding > Prefoldin co-chaperone complex > component PFD5

Organism: Calamus simplicifolius
Source: MapMan bin assignment (PLAZA 5.0)

Genes assigned to this bin (1):
- CALSI_Maker00048033

Identifier: 20.3.2.5
Parent bin: Cytoskeleton organisation > actin and tubulin folding > Prefoldin co-chaperone complex
